Thiamine metabolism - Allofrancisella frigidaquae
KEGG pathway afri00730
Organism: Allofrancisella frigidaquae (Prokaryotes > Bacteria > other Gammaproteobacteria > Allofrancisella)
The steps and any description are KEGG's general ones. This genome's genes are matched to them by orthology.
Only part of this genome's gene assignments is listed here.
Class: Metabolism > Metabolism of cofactors and vitamins

Reactions:
* Thiamin monophosphate => Thiamine. Thiamin monophosphate + H2O <=> Thiamine + Orthophosphate (R02135, EC 3.1.3.100). Catalysed by ribosome biogenesis GTPase / thiamine phosphate phosphatase: rsgA (E3E15_05210).
* Thiamine => Thiamin diphosphate. ATP + Thiamine <=> AMP + Thiamin diphosphate (R00619, EC 2.7.6.2). Catalysed by thiamine pyrophosphokinase: E3E15_02415.
* Thiamin diphosphate => Thiamin monophosphate. Thiamin diphosphate + H2O <=> Thiamin monophosphate + Orthophosphate (R00615, EC 3.6.1.-). Catalysed by ribosome biogenesis GTPase / thiamine phosphate phosphatase: rsgA.
* Thiamin diphosphate => Thiamin triphosphate. Thiamin diphosphate + ADP <=> Thiamin triphosphate + AMP (R11319, EC 2.7.4.3). Catalysed by adenylate kinase: E3E15_03615.
* D-Glyceraldehyde 3-phosphate + Pyruvate => 1-Deoxy-D-xylulose 5-phosphate. Pyruvate + D-Glyceraldehyde 3-phosphate <=> 1-Deoxy-D-xylulose 5-phosphate + CO2 (R05636, EC 2.2.1.7). Catalysed by 1-deoxy-D-xylulose-5-phosphate synthase: E3E15_04100.
* [Enzyme]-cysteine + L-Cysteine => [Enzyme]-S-sulfanylcysteine. [Enzyme]-cysteine + L-Cysteine <=> [Enzyme]-S-sulfanylcysteine + L-Alanine (R07460, EC 2.8.1.7). Catalysed by cysteine desulfurase: E3E15_04420.
